Carbohydrate digestion and absorption - Meriones unguiculatus (Mongolian gerbil)
KEGG pathway mun04973
Organism: Meriones unguiculatus (Mongolian gerbil) (Eukaryotes > Animals > Mammals > Rodents)
The steps and any description are KEGG's general ones. This genome's genes are matched to them by orthology.
Class: Organismal Systems > Digestive system

Interactions and regulation (reference wiring, genes placed by orthology)
- D-Fructose activates Pik3r2 group (Pik3r2, Pik3r1, Pik3r3, Pik3cb, Pik3ca, Pik3cd).
- Pik3r2 group activates Phosphatidylinositol-3,4,5-trisphosphate.
- Phosphatidylinositol-3,4,5-trisphosphate activates Akt2/Akt1/Akt3.
- Akt2/Akt1/Akt3 indirectly activates Slc2a5.
- The complex of Tas1r2 + Tas1r3 activates Gnat3.
- Gnat3 activates Plcb2 group (Plcb2, Plcb3, Plcb1, 110563159 [PLCB]).
- Plcb2 group activates Diacylglycerol.
- Diacylglycerol activates Prkcb.
- Prkcb indirectly activates Slc2a2.

Genes
- Hk3 (110549757): hexokinase-3 isoform X1 [K00844; EC 2.7.1.1]
- Hk2 (110561607): hexokinase-2 [K00844; EC 2.7.1.1]
- Hk1 (110563779): hexokinase-1 isoform X1 [K00844; EC 2.7.1.1]
- Hkdc1 (110563780): hexokinase HKDC1 isoform X1 [K00844; EC 2.7.1.1]
- Pik3cb (110548394): phosphatidylinositol 4,5-bisphosphate 3-kinase catalytic subunit beta isoform isoform X1 [K00922; EC 2.7.1.153]
- Pik3ca (110556252): phosphatidylinositol 4,5-bisphosphate 3-kinase catalytic subunit alpha isoform [K00922; EC 2.7.1.153]
- Pik3cd (110565112): phosphatidylinositol 4,5-bisphosphate 3-kinase catalytic subunit delta isoform isoform X1 [K00922; EC 2.7.1.153]
- G6pc2 (110547784): glucose-6-phosphatase 2 isoform X1 [K01084; EC 3.1.3.9]
- G6pc1 (110550903): glucose-6-phosphatase catalytic subunit 1 [K01084; EC 3.1.3.9]
- G6pc3 (110551875): glucose-6-phosphatase 3 isoform X1 [K01084; EC 3.1.3.9]
- 110542236: pancreatic alpha-amylase 2a5 [K01176; EC 3.2.1.1]
- 110543151: pancreatic alpha-amylase 2a5-like [K01176; EC 3.2.1.1]
- 110566004: alpha-amylase 1 [K01176; EC 3.2.1.1]
- Si (110539420): sucrase-isomaltase, intestinal [K01203; EC 3.2.1.48, 3.2.1.10]
- Lct (110555417): lactase/phlorizin hydrolase [K01229; EC 3.2.1.108, 3.2.1.62]
- Fxyd2 (110549094): sodium\/potassium-transporting ATPase subunit gamma isoform X1 [K01538]
- Atp1a1 (110555329): sodium/potassium-transporting ATPase subunit alpha-1 [K01539; EC 7.2.2.13]
- 110556693: sodium/potassium-transporting ATPase subunit alpha-4 [K01539; EC 7.2.2.13]
- 110556713: sodium/potassium-transporting ATPase subunit alpha-2 [K01539; EC 7.2.2.13]
- Atp1a3 (110566361): sodium/potassium-transporting ATPase subunit alpha-3 isoform X1 [K01539; EC 7.2.2.13]
- Atp1b4 (110543547): protein ATP1B4 isoform X1 [K01540]
- Atp1b1 (110549938): sodium/potassium-transporting ATPase subunit beta-1 [K01540]
- Atp1b2 (110555146): sodium/potassium-transporting ATPase subunit beta-2 [K01540]
- Atp1b3 (110555290): sodium/potassium-transporting ATPase subunit beta-3 isoform X1 [K01540]
- Pik3r2 (110549145): phosphatidylinositol 3-kinase regulatory subunit beta [K02649]
- Pik3r1 (110553683): phosphatidylinositol 3-kinase regulatory subunit alpha isoform X1 [K02649]
- Pik3r3 (110563512): phosphatidylinositol 3-kinase regulatory subunit gamma isoform X1 [K02649]
- Akt2 (110556719): RAC-beta serine/threonine-protein kinase isoform X1 [K04456; EC 2.7.11.1]
- Akt1 (110558966): RAC-alpha serine/threonine-protein kinase [K04456; EC 2.7.11.1]
- Akt3 (110564898): RAC-gamma serine/threonine-protein kinase isoform X1 [K04456; EC 2.7.11.1]
- Tas1r2 (110545293): taste receptor type 1 member 2 [K04625]
- Tas1r3 (110560102): taste receptor type 1 member 3 [K04626]
- Cacna1d (110547567): voltage-dependent L-type calcium channel subunit alpha-1D isoform X1 [K04851]
- Plcb2 (110550598): 1-phosphatidylinositol 4,5-bisphosphate phosphodiesterase beta-2 isoform X1 [K05858; EC 3.1.4.11]
- Plcb3 (110551595): 1-phosphatidylinositol 4,5-bisphosphate phosphodiesterase beta-3 [K05858; EC 3.1.4.11]
- Plcb1 (110555720): 1-phosphatidylinositol 4,5-bisphosphate phosphodiesterase beta-1 isoform X1 [K05858; EC 3.1.4.11]
- 110563159: 1-phosphatidylinositol 4,5-bisphosphate phosphodiesterase beta-4 isoform X1 [K05858; EC 3.1.4.11]
- Slc2a2 (110545687): solute carrier family 2, facilitated glucose transporter member 2 [K07593]
- Slc2a5 (110555382): solute carrier family 2, facilitated glucose transporter member 5 isoform X1 [K08143]
- Slc37a4 (110562576): glucose-6-phosphate exchanger SLC37A4 isoform X2 [K08171]
- Mgam (110553941): maltase-glucoamylase isoform X1 [K12047; EC 3.2.1.20, 3.2.1.3]
- 110553966: maltase-glucoamylase [K12047; EC 3.2.1.20, 3.2.1.3]
- Slc5a1 (110557443): sodium\/glucose cotransporter 1 [K14158]
- 110558687: sodium\/glucose cotransporter 1-like [K14158]
- Prkcb (110559612): protein kinase C beta type isoform X1 [K19662; EC 2.7.11.13]
- Gnat3 (110540495): guanine nucleotide-binding protein G(t) subunit alpha 3 [K19729]
